# RNA biosynthesis > RNA polymerase II-dependent transcription > transcription initiation > TFIIh basal transcription factor complex > core module > component TFB2

Organism: Trifolium pratense
Source: MapMan bin assignment (PLAZA 5.0)

Genes assigned to this bin (1):
- TPR.G12033

Identifier: 15.3.3.5.1.5
Parent bin: RNA biosynthesis > RNA polymerase II-dependent transcription > transcription initiation > TFIIh basal transcription factor complex > core module
